Organism: Spirodela polyrhiza
Source: MapMan bin assignment (MapMan store resource 545)

Genes assigned to this bin (4):
spipo2g0025700 spipo8g0029400 spipo8g0028500 spipo1g0043000

MapMan bin: Solute transport > carrier-mediated transport > DMT superfamily > NST-TPT group > nucleotide sugar transporter (UAfT)
Identifier: 24.2.1.1.10
Parent bin: Solute transport > carrier-mediated transport > DMT superfamily > NST-TPT group
